XMP biosynthesis via de novo pathway in Trichococcus shcherbakoviae subsp. psychrophilus

Class: Purine metabolism. Proteins placed by automatic annotation (unreviewed entries).

Sub-pathway: XMP from IMP
Step 1 of 1: IMP dehydrogenase (EC 1.1.1.205). Genes: guaB (FHK04_11760, A0A5C5E5F4)
  IMP + NAD(+) + H2O = XMP + NADH + H(+) [RHEA:11708]
